Organism: Melospiza melodia. Proteins placed by automatic annotation (unreviewed entries).

Sub-pathway: hypotaurine from L-cysteine
Step 1 of 2: cysteine dioxygenase (EC 1.13.11.20). Genes: Cdo1 (MELMEL_R03045, A0A7K4Q964)
  L-cysteine + O2 = 3-sulfino-L-alanine + H(+) [RHEA:20441]

Pathway: taurine biosynthesis (organosulfur biosynthesis) in Melospiza melodia.
